# Coenzyme metabolism > chlorophyll metabolism > chlorophyll biosynthesis > protochlorophyllide oxidoreductase (POR) activities > light-dependent POR chaperone (CPP1)

Organism: Malus domestica
Source: MapMan bin assignment (PLAZA 5.0)

Genes assigned to this bin (4):
MD15G1248800, MD02G1110900, MD06G1208500, MD14G1218800

Identifier: 7.13.1.4.2
Parent bin: Coenzyme metabolism > chlorophyll metabolism > chlorophyll biosynthesis > protochlorophyllide oxidoreductase (POR) activities
